Phytic acid biosynthesis

Organism: Oryza barthii
Source: Plant Reactome R-OBA-9640027; GO: myo-inositol hexakisphosphate biosynthetic process (GO:0010264)

Inferred computationally, by protein orthology, from the curated rice pathway; names of forms and residue numbers follow that pathway's proteins.

Part of: Secondary metabolism
Child pathways:
- Phytic acid biosynthesis (lipid-independent)

Members (sub-pathways included) (10): OBART02G16200, OBART02G37480, OBART03G06720, OBART03G09390, OBART03G24610, OBART03G32610, OBART07G15670, OBART09G16590, OBART10G00200, OBART10G19500